Phosphatidylethanolamine biosynthesis in Pseudomonas graminis

Class: Phospholipid metabolism. Proteins placed by automatic annotation (unreviewed entries).

Sub-pathway: phosphatidylethanolamine from CDP-diacylglycerol
Step 2 of 2: phosphatidylserine decarboxylase (EC 4.1.1.65). Genes: psd (FX982_02007, A0A6M8MMV3)
  a 1,2-diacyl-sn-glycero-3-phospho-L-serine + H(+) = a 1,2-diacyl-sn-glycero-3-phosphoethanolamine + CO2 [RHEA:20828]
